Organism: Candidatus Thorarchaeota archaeon bin27, genome GCA_020348985.1 (Asgardarchaeota); 2 of 17 orthologous groups of one pathway present.

- Ycf3, Photosystem I assembly protein Ycf3, contains TPR repeats (COG5713): JSW61_01665 (UCE10663.1, 659 aa), JSW61_11500 (UCE09582.1, 941 aa)
- Ycf37, Photosystem I assembly protein Ycf37, contains TPR repeats (COG5714): JSW61_11500 (UCE09582.1, 941 aa)
Not found in this genome: PsaA (COG5701), PsaB (COG5702), PsaC (COG5703), PsaD (COG5704), PsaE (COG5705), PsaF (COG5706), PsaI (COG5707), PsaJ (COG5708), PsaK (COG5709), PsaL (COG5710), PsaM (COG5711), Ycf4 (COG5712), Ycf33 (COG5715), LHCA5 (COG5743), PsaX (COG5745)

Pathway or system: Photosystem I.
